Organism: Zea mays. PlantSEED functional roles with their genes and reactions; genes were assigned by protein similarity to curated Arabidopsis enzymes.

ATP-citrate (pro-S-)-lyase, subunit 1 (EC 2.3.3.8)
  genes: LOC100273868 (GRMZM2G107082_P01), LOC100282948 (GRMZM2G034083_P01)
  ATP + CoA + Citrate <=> ADP + Phosphate + Acetyl-CoA + Oxaloacetate
ATP-citrate (pro-S-)-lyase, subunit 2 (EC 2.3.3.8)
  genes: LOC100381760 (GRMZM2G045534_P01), LOC103635086 (GRMZM2G002416_P01)
  ATP + CoA + Citrate <=> ADP + Phosphate + Acetyl-CoA + Oxaloacetate
Dihydrolipoamide acetyltransferase component of pyruvate dehydrogenase complex (EC 2.3.1.12)
  genes: LOC103644210 (GRMZM2G082664_P01), LOC541781 (GRMZM2G015132_P01), LOC100284493 (GRMZM2G161969_P01), LOC100279373 (GRMZM2G117786_P01), LOC100272519 (GRMZM2G058702_P01), LOC100285796 (GRMZM2G121200_P01), LOC100192900 (GRMZM2G165176_P01), LOC100274483 (GRMZM2G036534_P01)
  NAD + CoA + Pyruvate <=> NADH + CO2 + Acetyl-CoA
Dihydrolipoamide dehydrogenase of pyruvate dehydrogenase complex (EC 1.8.1.4)
  genes: LOC100383599 (GRMZM2G073774_P01), LOC100381818 (GRMZM2G145595_P01), LOC100383599 (GRMZM2G152958_P01)
  NAD + CoA + Pyruvate <=> NADH + CO2 + Acetyl-CoA
Pyruvate dehydrogenase E1 component alpha subunit (EC 1.2.4.1)
  genes: GRMZM2G147834_P01, LOC100283889 (GRMZM2G140150_P01), LOC732791 (GRMZM2G361693_P01), LOC100272256 (GRMZM2G027627_P01), GRMZM2G029512_P01, LOC100272834 (GRMZM2G033894_P01)
  NAD + CoA + Pyruvate <=> NADH + CO2 + Acetyl-CoA
Pyruvate dehydrogenase E1 component beta subunit (EC 1.2.4.1)
  genes: LOC542483 (GRMZM2G097226_P02), LOC542607 (GRMZM2G128121_P01), LOC541705 (GRMZM2G043198_P01), LOC100284103 (GRMZM2G088565_P01), LOC100282233 (GRMZM2G127546_P01)
  NAD + CoA + Pyruvate <=> NADH + CO2 + Acetyl-CoA
Acetyl-coenzyme A synthetase (EC 6.2.1.1)
  genes: LOC100279194 (GRMZM2G162663_P02), LOC103646525 (GRMZM2G157269_P01)
  ATP + CoA + Acetate <=> PPi + AMP + Acetyl-CoA
L-lactate dehydrogenase (EC 1.1.1.27)
  genes: LOC100193279 (GRMZM2G173192_P01), GRMZM2G143812_P01, LOC100282503 (GRMZM2G128929_P01), AC198971.3_FGP006
  NAD + L-Lactate <=> NADH + Pyruvate + H+
Pyruvate decarboxylase (EC 4.1.1.1)
  genes: AC197705.4_FGP001, LOC103634444 (GRMZM2G434792_P01), GRMZM2G111250_P01, LOC542651 (GRMZM2G038821_P01), GRMZM2G024374_P01, LOC541919 (GRMZM2G087186_P01)
  Pyruvate + H+ => CO2 + Acetaldehyde
Aldehyde dehydrogenase (EC 1.2.1.3)
  genes: GRMZM2G125268_P01, LOC732806 (GRMZM2G058675_P02), LOC100282748 (GRMZM2G130440_P02), GRMZM5G820733_P02, GRMZM2G070514_P02, LOC100284774 (GRMZM2G155502_P03), LOC100280692 (GRMZM2G169458_P01), LOC100285809 (GRMZM2G103546_P01), LOC100382449 (GRMZM2G118800_P01), LOC100281700 (GRMZM2G060800_P01)
  H2O + NAD + Acetaldehyde => NADH + Acetate + 2 H+
Alcohol dehydrogenase (EC 1.1.1.1)
  genes: GRMZM2G395357_P01, GRMZM2G443445_P01, LOC100192586 (GRMZM2G090980_P01), LOC100191885 (GRMZM2G046070_P03), AC234163.1_FGP002, LOC100216819 (GRMZM2G167613_P02), LOC100273263 (GRMZM2G700188_P05), LOC542663 (GRMZM5G844562_P01), LOC100281336 (GRMZM2G118610_P01), LOC542364 (GRMZM2G098346_P01), LOC542363 (GRMZM2G442658_P06)
  NAD + Ethanol <=> NADH + H+ + Acetaldehyde
Acetolactate synthase large subunit (EC 2.2.1.6)
  genes: LOC100274341 (GRMZM2G143357_P01), LOC100285396 (GRMZM2G143008_P01)
  2 Pyruvate + H+ => CO2 + (S)-2-Acetolactate
  Pyruvate + H+ + 2-Oxobutyrate => CO2 + 2-Aceto-2-hydroxybutanoate
Acetolactate synthase small subunit (EC 2.2.1.6)
  genes: LOC100284799 (GRMZM2G407044_P01), LOC100381801 (GRMZM2G007647_P01), LOC100279727 (GRMZM2G077215_P01)
  2 Pyruvate + H+ => CO2 + (S)-2-Acetolactate
  Pyruvate + H+ + 2-Oxobutyrate => CO2 + 2-Aceto-2-hydroxybutanoate

PlantSEED subsystem: Acetyl-CoA biosynthesis.
Class: Central Carbon
MetaCyc pathways covered: acetyl-CoA biosynthesis III (from citrate); pyruvate fermentation to lactate; pyruvate fermentation to ethanol II